# Fructose and mannose metabolism - Methanocaldococcus infernus
KEGG pathway mif00051
Organism: Methanocaldococcus infernus (Prokaryotes > Archaea > Methanobacteriota > Methanocaldococcus)
Derived from the reference map by orthology, which does not show that the pathway is active here.
Class: Metabolism > Carbohydrate metabolism

[Reactions]
* D-Mannose 6-phosphate <=> D-Mannose 1-phosphate (R01818, EC 5.4.2.8). Catalysed by phosphomannomutase: Metin_0015.
* D-Fructose 1,6-bisphosphate => D-Fructose 6-phosphate. D-Fructose 1,6-bisphosphate + H2O <=> D-Fructose 6-phosphate + Orthophosphate (R00762, EC 3.1.3.11). Catalysed by fructose 1,6-bisphosphate aldolase/phosphatase: Metin_0568.
* D-Fructose 1,6-bisphosphate <=> D-Glyceraldehyde 3-phosphate. D-Fructose 1,6-bisphosphate <=> Glycerone phosphate + D-Glyceraldehyde 3-phosphate (R01068, EC 4.1.2.13). Catalysed by fructose 1,6-bisphosphate aldolase/phosphatase: Metin_0568; fructose-bisphosphate aldolase / 6-deoxy-5-ketofructose 1-phosphate synthase: Metin_0355; fructose-bisphosphate aldolase / 2-amino-3,7-dideoxy-D-threo-hept-6-ulosonate synthase: Metin_0016.
* D-Glyceraldehyde 3-phosphate <=> Glycerone phosphate (R01015, EC 5.3.1.1). Catalysed by triosephosphate isomerase (TIM): Metin_1270.
* D-Fructose 1-phosphate <=> Glycerone phosphate + D-Glyceraldehyde (R02568, EC 4.1.2.13). Catalysed by fructose 1,6-bisphosphate aldolase/phosphatase: Metin_0568; fructose-bisphosphate aldolase / 6-deoxy-5-ketofructose 1-phosphate synthase: Metin_0355; fructose-bisphosphate aldolase / 2-amino-3,7-dideoxy-D-threo-hept-6-ulosonate synthase: Metin_0016.
* L-Fuculose 1-phosphate => (S)-Lactaldehyde + Glycerone phosphate. L-Fuculose 1-phosphate <=> Glycerone phosphate + (S)-Lactaldehyde (R02262, EC 4.1.2.17). Catalysed by L-fuculose-phosphate aldolase: Metin_0421.
